MapMan bin: Phytohormone action > signalling peptides > NCRP (non-cysteine-rich-peptide) category > IDL-peptide activity > IDA/IDL-precursor polypeptide
Species: Cenchrus purpureus
Database: MapMan bin assignment (PLAZA 5.0)
Identifier: 11.10.1.5.1
Parent bin: Phytohormone action > signalling peptides > NCRP (non-cysteine-rich-peptide) category > IDL-peptide activity

Genes assigned to this bin (4):
GWHGAORA023888 GWHGAORA061633 GWHGAORA059352 GWHGAORA023043
